Organism: Chlamydomonas eustigma. Proteins placed by automatic annotation (unreviewed entries).

Sub-pathway: D-glucuronate from myo-inositol
Step 1 of 1: inositol oxygenase (EC 1.13.99.1). Genes: CEUSTIGMA_g9574.t1 (A0A250XGI9)
  myo-inositol + O2 = D-glucuronate + H2O + H(+) [RHEA:23696]

Pathway: myo-inositol degradation into D-glucuronate (polyol metabolism) in Chlamydomonas eustigma.
